Oxidative Phosphorylation in Paracoccus alcaliphilus DSM 8512
Subsystem of EMBL GEMs Paracoccus alcaliphilus DSM 8512, a genome-scale metabolic model of Paracoccus alcaliphilus DSM 8512. It holds 27 reactions and 36 genes.
The model file names no subsystems; reactions are grouped by the subsystem or pathway that their identifiers have in BiGG, VMH, KEGG or MetaCyc, so a group may be only a fragment of its pathway.

1. Cytochrome oxidase bd (ubiquinol-8: 2 protons) (periplasm) (CYTBDpp)
   2 H+ [cytosol] + 0.5 O2 [cytosol] + Ubiquinol-8 [cytosol] => H2O [cytosol] + Ubiquinone-8 [cytosol] + 2 H+ [periplasm]
   Genes: WP_090612922.1 and WP_090612924.1

2. Formate dehydrogenase (quinone-8: 2 protons) (FDH2), EC 1.2.2.1
   Formate [cytosol] + 3 H+ [cytosol] + Ubiquinone-8 [cytosol] => CO2 [cytosol] + Ubiquinol-8 [cytosol] + 2 H+ [extracellular space]
   Genes: WP_090610521.1 and WP_090610522.1 and WP_090610523.1

3. Formate dehydrogenase (quinone-8) (periplasm) (FDH4pp)
   2 H+ [cytosol] + Ubiquinone-8 [cytosol] + Formate [periplasm] => Ubiquinol-8 [cytosol] + CO2 [periplasm] + H+ [periplasm]
   Genes: (WP_090610522.1 and WP_090611439.1) or (WP_090610521.1 and WP_090610522.1 and WP_090610523.1)

4. Formate dehydrogenase (quinone-8) (periplasm) (FDH4pp_1), EC 1.2.2.1
   2 H+ [cytosol] + Ubiquinone-8 [cytosol] + Formate [periplasm] => CO2 [cytosol] + Ubiquinol-8 [cytosol] + H+ [periplasm]
   Genes: WP_090610521.1 and WP_090610522.1 and WP_090610523.1

5. Glycerol-3-phosphate dehydrogenase (ubiquinone-8) (G3PD5)
   Glycerol 3-phosphate + Ubiquinone-8 => Dihydroxyacetone phosphate + Ubiquinol-8  (cytosol)
   Genes: WP_090611190.1

6. Glucose dehydrogenase (ubiquinone-8 as acceptor) (GLCDe)
   Ubiquinone-8 [cytosol] + D-Glucose [extracellular space] + H2O [extracellular space] => Ubiquinol-8 [cytosol] + D-Gluconate [extracellular space] + H+ [extracellular space]
   Genes: WP_090617670.1

7. Glucose dehydrogenase (ubiquinone-8 as acceptor) (periplasm) (GLCDpp)
   Ubiquinone-8 [cytosol] + D-Glucose [periplasm] + H2O [periplasm] => Ubiquinol-8 [cytosol] + D-Gluconate [periplasm] + H+ [periplasm]
   Genes: WP_090611101.1 or WP_090616618.1 or WP_090617670.1

8. L-Lactate dehydrogenase (ubiquinone) (L_LACD2), EC 1.1.2.3
   L-Lactate + Ubiquinone-8 => Pyruvate + Ubiquinol-8  (cytosol)
   Genes: WP_090616324.1 or (WP_090611079.1 and WP_090611080.1 and WP_090611200.1)

9. NADH dehydrogenase (ubiquinone-8 ) (NADH5)
   H+ + NADH + Ubiquinone-8 => NAD+ + Ubiquinol-8  (cytosol)
   Genes: WP_090616801.1

10. NADPH Quinone Reductase (Ubiquinone-8) (NADPHQR2)
   H+ + NADPH + Ubiquinone-8 => NADP+ + Ubiquinol-8  (cytosol)
   Genes: WP_090610304.1 or WP_090610305.1

11. NAD transhydrogenase (NADTRHD), EC 1.6.1.3
   NAD+ + NADPH => NADH + NADP+  (cytosol)
   Genes: WP_090611345.1 and WP_090613995.1

12. Nitrate reductase (Ubiquinol-8) (NO3R1)
   2 H+ [cytosol] + Nitrate [cytosol] + Ubiquinol-8 [cytosol] => H2O [cytosol] + Nitrite [cytosol] + Ubiquinone-8 [cytosol] + 2 H+ [extracellular space]
   Genes: WP_090610423.1 and WP_090610424.1 and WP_090610425.1 and WP_090610588.1

13. Nitrite Reductase (NADH) (NTRIR2x), EC 1.7.1.4
   5 H+ + 3 NADH + Nitrite => 2 H2O + 3 NAD+ + Ammonium  (cytosol)
   Genes: WP_090610865.1 and WP_090610866.1

14. Nitrate reductase (Ubiquinol-8) (periplasm) (NO3R1pp)
   2 H+ [cytosol] + Nitrate [cytosol] + Ubiquinol-8 [cytosol] => H2O [cytosol] + Nitrite [cytosol] + Ubiquinone-8 [cytosol] + 2 H+ [periplasm]
   Genes: WP_090610423.1 and WP_090610424.1 and WP_090610425.1 and WP_090610588.1

15. QRr
   H+ + NADPH + Ubiquinone => NADP+ + Ubiquinol  (cytosol)
   Genes: WP_090617142.1

16. NAD(P) transhydrogenase (THD2), EC 1.6.1.1
   NADH [cytosol] + NADP+ [cytosol] + 2 H+ [extracellular space] => 2 H+ [cytosol] + NAD+ [cytosol] + NADPH [cytosol]
   Genes: WP_090611345.1 and WP_090613995.1

17. NAD(P) transhydrogenase (periplasm) (THD2pp), EC 1.6.1.1
   NADH [cytosol] + NADP+ [cytosol] + 2 H+ [periplasm] => 2 H+ [cytosol] + NAD+ [cytosol] + NADPH [cytosol]
   Genes: WP_090611345.1 and WP_090613995.1

18. Thioredoxin reductase (NADPH) (TRDR), EC 1.8.1.9
   H+ + NADPH + Oxidized thioredoxin => NADP+ + Reduced thioredoxin  (cytosol)
   Genes: WP_090610611.1 or WP_090611086.1 or WP_090613610.1 or WP_090614250.1 or WP_090617690.1 or (WP_090611086.1 and WP_090613610.1) or (WP_090611133.1 and WP_090613610.1)

19. CYO1a
   2 H+ [cytosol] + 2 Ferricytochrome c [cytosol] + Ubiquinol [cytosol] => 2 H+ [extracellular space] + 2 Ferrocytochrome c C42H53FeN8O6S2 [cytosol] + Ubiquinone [cytosol]

20. CYO1b
   0.5 O2 + 2 Ferrocytochrome c C42H53FeN8O6S2 => H2O + 2 Ferricytochrome c  (cytosol)
   Genes: WP_090610017.1 and WP_090610018.1 and WP_090610020.1 and WP_090611779.1

21. Cytochrome oxidase bd (menaquinol-8: 2 protons) (periplasm) (CYTBD2pp)
   2 H+ [cytosol] + Menaquinol 8 [cytosol] + 0.5 O2 [cytosol] => H2O [cytosol] + Menaquinone 8 [cytosol] + 2 H+ [periplasm]
   Genes: WP_090612922.1 and WP_090612924.1

22. Formate Dehydrogenase (menaquinone-8: 2 protons) (FDH3), EC 1.2.2.1
   Formate [cytosol] + 3 H+ [cytosol] + Menaquinone 8 [cytosol] => CO2 [cytosol] + Menaquinol 8 [cytosol] + 2 H+ [extracellular space]
   Genes: WP_090610521.1 and WP_090610522.1 and WP_090610523.1

23. Nitrate reductase (Menaquinol-8) (NO3R2)
   2 H+ [cytosol] + Menaquinol 8 [cytosol] + Nitrate [cytosol] => H2O [cytosol] + Menaquinone 8 [cytosol] + Nitrite [cytosol] + 2 H+ [extracellular space]
   Genes: WP_090610423.1 and WP_090610424.1 and WP_090610425.1 and WP_090610588.1

24. Formate Dehydrogenase (menaquinone-8) (periplasm) (FDH5pp)
   2 H+ [cytosol] + Menaquinone 8 [cytosol] + Formate [periplasm] => Menaquinol 8 [cytosol] + CO2 [periplasm] + H+ [periplasm]
   Genes: (WP_090610522.1 and WP_090611439.1) or (WP_090610521.1 and WP_090610522.1 and WP_090610523.1)

25. Nitrate reductase (Menaquinol-8) (periplasm) (NO3R2pp)
   2 H+ [cytosol] + Menaquinol 8 [cytosol] + Nitrate [cytosol] => H2O [cytosol] + Menaquinone 8 [cytosol] + Nitrite [cytosol] + 2 H+ [periplasm]
   Genes: WP_090610423.1 and WP_090610424.1 and WP_090610425.1 and WP_090610588.1

26. Formate Dehydrogenase (menaquinone-8) (periplasm) (FDH5pp_1), EC 1.2.2.1
   2 H+ [cytosol] + Menaquinone 8 [cytosol] + Formate [periplasm] => CO2 [cytosol] + Menaquinol 8 [cytosol] + H+ [periplasm]
   Genes: WP_090610521.1 and WP_090610522.1 and WP_090610523.1

27. L-Lactate dehydrogenase (menaquinone) (L_LACD3), EC 1.1.2.3
   L-Lactate + Menaquinone 8 => Menaquinol 8 + Pyruvate  (cytosol)
   Genes: WP_090616324.1 or (WP_090611079.1 and WP_090611080.1 and WP_090611200.1)